1-deoxy-D-xylulose 5-phosphate biosynthesis in Pelagibacterium halotolerans B2

Class: Metabolic intermediate biosynthesis. Proteins placed by automatic annotation (unreviewed entries).

Sub-pathway: 1-deoxy-D-xylulose 5-phosphate from D-glyceraldehyde 3-phosphate and pyruvate
Step 1 of 1: 1-deoxy-D-xylulose-5-phosphate synthase (EC 2.2.1.7). Genes: dxs (KKY_2513, G4R9Z4)
  D-glyceraldehyde 3-phosphate + pyruvate + H(+) = 1-deoxy-D-xylulose 5-phosphate + CO2 [RHEA:12605]
